A KEGG organism pathway
Organism: Pedobacter steynii (Prokaryotes > Bacteria > Bacteroidota > Pedobacter)
The steps and any description are KEGG's general ones. This genome's genes are matched to them by orthology.

[Reactions]
* Succinate + Quinone => Fumarate + Hydroquinone. Quinone + Succinate <=> Hydroquinone + Fumarate (R02164, EC 1.3.5.1). Catalysed by succinate dehydrogenase flavoprotein subunit: sdhA (BFS30_10425), sdhA (BFS30_10990); succinate dehydrogenase iron-sulfur subunit: BFS30_10430, BFS30_10995; succinate dehydrogenase cytochrome b subunit: BFS30_10420, BFS30_10985.
* Ubiquinone + NADH + H+ => Ubiquinol + NAD+. Ubiquinone + NADH + H+ + 4 H+ <=> Ubiquinol + NAD+ + 4 H+ (R11945, EC 7.1.1.2). Catalysed by NADH-quinone oxidoreductase subunit A: BFS30_06340; NADH-quinone oxidoreductase subunit B: BFS30_06345; NADH-quinone oxidoreductase subunit C: BFS30_06350; NADH-quinone oxidoreductase subunit D: BFS30_06355; NADH-quinone oxidoreductase subunit E: BFS30_06360; NADH-quinone oxidoreductase subunit F: BFS30_06365; NADH-quinone oxidoreductase subunit G: BFS30_06370; NADH-quinone oxidoreductase subunit H: BFS30_06375; NADH-quinone oxidoreductase subunit I: BFS30_06380; NADH-quinone oxidoreductase subunit J: BFS30_06385; NADH-quinone oxidoreductase subunit K: BFS30_06390; NADH-quinone oxidoreductase subunit L: BFS30_06395; NADH-quinone oxidoreductase subunit M: BFS30_06400; NADH-quinone oxidoreductase subunit N: BFS30_06405.

[Other genes on the map]
* BFS30_02390: NADH dehydrogenase [K03885; EC 1.6.5.9]
* BFS30_17895: NADH dehydrogenase [K03885; EC 1.6.5.9]
* BFS30_11485: protoheme IX farnesyltransferase [K02257; EC 2.5.1.141]
* BFS30_11500: caa(3)-type oxidase [K02277; EC 7.1.1.9]
* BFS30_11490: cytochrome C oxidase subunit III [K02276; EC 7.1.1.9]
* BFS30_11495: cytochrome oxidase subunit III [K02276; EC 7.1.1.9]
* BFS30_11475: cytochrome c oxidase subunit I [K02274; EC 7.1.1.9]
* BFS30_11470: hypothetical protein [K02275; EC 7.1.1.9]
* BFS30_04490: cytochrome C oxidase assembly protein [K02259; EC 1.17.99.9]
* BFS30_11480: cytochrome oxidase assembly protein [K02259; EC 1.17.99.9]
* BFS30_18970: cytochrome C oxidase Cbb3 [K15862; EC 7.1.1.9]
* BFS30_18965: cytochrome C [K00406]
* BFS30_02635: cytochrome BD ubiquinol oxidase subunit I [K00425; EC 7.1.1.7]
* BFS30_02630: cytochrome D ubiquinol oxidase subunit II [K00426; EC 7.1.1.7]
* BFS30_08040: cytochrome C552 [K08738]
* BFS30_11800: F0F1 ATP synthase subunit alpha [K02111; EC 7.1.2.2, 7.2.2.1]
* BFS30_09200: F0F1 ATP synthase subunit beta [K02112; EC 7.1.2.2, 7.2.2.1]
* BFS30_11805: ATP synthase F1 subunit gamma [K02115]
* BFS30_11795: ATP synthase F1 subunit delta [K02113]
* BFS30_09195: ATP synthase F1 subunit epsilon [K02114]
* BFS30_11780: ATP synthase F0 subunit A [K02108]
* BFS30_11790: ATP synthase F0 subunit B [K02109]
* BFS30_11785: ATP synthase F0 subunit C [K02110]
* BFS30_06415: inorganic pyrophosphatase [K01507; EC 3.6.1.1]
* BFS30_00585: polyphosphate kinase 1 [K00937; EC 2.7.4.1]
* BFS30_18990: polyphosphate kinase 1 [K00937; EC 2.7.4.1]

This pathway is Oxidative phosphorylation - Pedobacter steynii.
KEGG pathway psty00190
Class: Metabolism > Energy metabolism

[Modules complete in this genome]
* NADH:quinone oxidoreductase, prokaryotes (M00144)
* Cytochrome c oxidase, prokaryotes (M00155)
* F-type ATPase, prokaryotes and chloroplasts (M00157)
